Pantothenate and CoA biosynthesis - Sphingomonas paeninsulae
KEGG pathway spha00770
Organism: Sphingomonas paeninsulae (Prokaryotes > Bacteria > Alphaproteobacteria > Sphingomonas)
Genes are placed on KEGG's reference pathway by orthology. The organism may not use every step.
Class: Metabolism > Metabolism of cofactors and vitamins

Coenzyme A biosynthesis, pantothenate => CoA (module M00120, complete in this genome)
(1) Pantothenate => D-4'-Phosphopantothenate. ATP + Pantothenate <=> ADP + D-4'-Phosphopantothenate (R03018, EC 2.7.1.33). Catalysed by type III pantothenate kinase: D3Y57_06690.
(2) D-4'-Phosphopantothenate => (R)-4'-Phosphopantothenoyl-L-cysteine. CTP + D-4'-Phosphopantothenate + L-Cysteine <=> CMP + Diphosphate + (R)-4'-Phosphopantothenoyl-L-cysteine (R04231, EC 6.3.2.5). Catalysed by phosphopantothenoylcysteine decarboxylase / phosphopantothenate---cysteine ligase: coaBC (D3Y57_08295).
(3) (R)-4'-Phosphopantothenoyl-L-cysteine => Pantetheine 4'-phosphate. (R)-4'-Phosphopantothenoyl-L-cysteine <=> Pantetheine 4'-phosphate + CO2 (R03269, EC 4.1.1.36). Catalysed by phosphopantothenoylcysteine decarboxylase / phosphopantothenate---cysteine ligase: coaBC.
(4) Pantetheine 4'-phosphate <=> Dephospho-CoA. ATP + Pantetheine 4'-phosphate <=> Diphosphate + Dephospho-CoA (R03035, EC 2.7.7.3). Catalysed by pantetheine-phosphate adenylyltransferase: D3Y57_07915.
(5) Dephospho-CoA => CoA. ATP + Dephospho-CoA <=> ADP + CoA (R00130, EC 2.7.1.24). Catalysed by dephospho-CoA kinase: D3Y57_12360.

Pantothenate biosynthesis, valine/L-aspartate => pantothenate (module M00119, partly present)
(1) L-Valine <=> 3-Methyl-2-oxobutanoic acid. L-Valine + 2-Oxoglutarate <=> 3-Methyl-2-oxobutanoic acid + L-Glutamate (R01214, EC 2.6.1.42). Catalysed by branched-chain amino acid aminotransferase: D3Y57_08205.
(2) 3-Methyl-2-oxobutanoic acid => 2-Dehydropantoate. 5,10-Methylenetetrahydrofolate + 3-Methyl-2-oxobutanoic acid + H2O <=> Tetrahydrofolate + 2-Dehydropantoate (R01226, EC 2.1.2.11). Catalysed by 3-methyl-2-oxobutanoate hydroxymethyltransferase: panB (D3Y57_08880).
(3) 2-Dehydropantoate <=> (R)-Pantoate. Reaction R02472. No gene is listed for this step.
(4) New starting compound: L-Aspartate => beta-Alanine. Reaction R00489. No gene is listed for this step.
(5) (R)-Pantoate + beta-Alanine => Pantothenate. ATP + (R)-Pantoate + beta-Alanine <=> AMP + Diphosphate + Pantothenate (R02473, EC 6.3.2.1). Catalysed by pantoate--beta-alanine ligase: D3Y57_10045.

Further reactions
- 3-Aminopropanal => beta-Alanine. 3-Aminopropanal + NAD+ + H2O <=> beta-Alanine + NADH + H+ (R00904, EC 1.2.1.3). Catalysed by aldehyde dehydrogenase (NAD+): D3Y57_03265, D3Y57_04450, D3Y57_08680, D3Y57_15080.
- Pantetheine 4'-phosphate <=> Dephospho-CoA. Dephospho-CoA + H2O <=> Pantetheine 4'-phosphate + AMP (R03036, EC 3.6.1.9). Catalysed by nucleoside triphosphate diphosphatase: D3Y57_06320.
- CoA + Apo-[acyl-carrier protein] => Acyl-carrier protein + Adenosine 3',5'-bisphosphate. CoA + Apo-[acyl-carrier protein] <=> Adenosine 3',5'-bisphosphate + Acyl-carrier protein (R01625, EC 2.7.8.7). Catalysed by holo-[acyl-carrier protein] synthase: D3Y57_11445.
- Pyruvate => (S)-2-Acetolactate. (S)-2-Acetolactate + CO2 <=> 2 Pyruvate (R00226, EC 2.2.1.6). Catalysed by acetolactate synthase I/II/III large subunit: D3Y57_17015, D3Y57_17945, D3Y57_19780; acetolactate synthase I/III small subunit: ilvN (D3Y57_19775).
- (S)-2-Acetolactate => (R)-2,3-Dihydroxy-3-methylbutanoate. (R)-2,3-Dihydroxy-3-methylbutanoate + NADP+ <=> (S)-2-Acetolactate + NADPH + H+ (R04439, EC 1.1.1.86). Catalysed by ketol-acid reductoisomerase: ilvC (D3Y57_19770).
- (R)-2,3-Dihydroxy-3-methylbutanoate => 3-Methyl-2-oxobutanoic acid. (R)-2,3-Dihydroxy-3-methylbutanoate <=> 3-Methyl-2-oxobutanoic acid + H2O (R04441, EC 4.2.1.9). Catalysed by dihydroxy-acid dehydratase: ilvD (D3Y57_18475).
- Pantetheine => Pantetheine 4'-phosphate. ATP + Pantetheine <=> ADP + Pantetheine 4'-phosphate (R02971, EC 2.7.1.33). Catalysed by type III pantothenate kinase: D3Y57_06690.
- N-((R)-Pantothenoyl)-L-cysteine => (R)-4'-Phosphopantothenoyl-L-cysteine. ATP + N-((R)-Pantothenoyl)-L-cysteine <=> ADP + (R)-4'-Phosphopantothenoyl-L-cysteine (R04391, EC 2.7.1.33). Catalysed by type III pantothenate kinase: D3Y57_06690.

Modules complete in this genome
- Valine/isoleucine biosynthesis, pyruvate => valine / 2-oxobutanoate => isoleucine (M00019)
- Coenzyme A biosynthesis, pantothenate => CoA (M00120)
